EMBL GEMs Roseateles depolymerans KCTC 42856: PHAs Metabolism
Organism: Roseateles depolymerans KCTC 42856
24 reactions and 2 genes.
The model file names no subsystems; reactions are grouped by the subsystem or pathway that their identifiers have in BiGG, VMH, KEGG or MetaCyc, so a group may be only a fragment of its pathway.

reaction | equation | compartment | EC | gene rule | PMID
3 Hydroxyacyl ACPCoA Transacylase | (R)-3-Hydroxydecanoyl-[acyl-carrier protein] + CoA <=> Acyl carrier protein + (R)-Hydroxydecanoyl-CoA | cytosol | - | - | -
3 Hydroxyacyl ACPCoA Transacylase | (R)-3-Hydroxydodecanoyl-[acyl-carrier protein] + CoA <=> Acyl carrier protein + (R)-3-Hydroxydodecanoyl-CoA | cytosol | - | - | -
3 Hydroxyacyl ACPCoA Transacylase | (R)-3-Hydroxytetradecanoyl-[acyl-carrier protein] + CoA <=> Acyl carrier protein + (R)-3-hydroxytetradecanoyl-coa | cytosol | - | - | -
3 Hydroxyacyl ACPCoA Transacylase | (R)-3-Hydroxyhexanoyl-[acyl-carrier protein] + CoA <=> Acyl carrier protein + (R)-Hydroxyhexanoyl-CoA | cytosol | - | - | -
3 Hydroxyacyl ACPCoA Transacylase | (R)-3-Hydroxyoctanoyl-[acyl-carrier protein] + CoA <=> Acyl carrier protein + (R)-Hydroxyoctanoyl-CoA | cytosol | - | - | -
PHAPC80 | (R)-Hydroxyoctanoyl-CoA + Medium-chain length Polyhydroxyalkanoate growing. => CoA + C8:0-Medium-chain length Polyhydroxyalkanoate. | cytosol | - | WP_058937255.1 | -
DPHAPC80 | CoA + C8:0-Medium-chain length Polyhydroxyalkanoate. => (R)-Hydroxyoctanoyl-CoA + Medium-chain length Polyhydroxyalkanoate growing. | cytosol | - | - | -
3R  3 Hydroxyacyl CoANADP oxidoreductase | 3-Oxooctanoyl-CoA + H+ + NADPH <=> NADP+ + (R)-Hydroxyoctanoyl-CoA | cytosol | 1.1.1.36 | WP_058936431.1 | -
PHAPC100 | (R)-Hydroxydecanoyl-CoA + Medium-chain length Polyhydroxyalkanoate growing. => CoA + C10:0-Medium-chain length Polyhydroxyalkanoate. | cytosol | - | WP_058937255.1 | -
DPHAPC100 | CoA + C10:0-Medium-chain length Polyhydroxyalkanoate. => (R)-Hydroxydecanoyl-CoA + Medium-chain length Polyhydroxyalkanoate growing. | cytosol | - | - | -
3R  3 Hydroxyacyl CoANADP oxidoreductase | 3-Oxodecanoyl-CoA + H+ + NADPH <=> NADP+ + (R)-Hydroxydecanoyl-CoA | cytosol | 1.1.1.36 | WP_058936431.1 | -
PHAPC120 | (R)-3-Hydroxydodecanoyl-CoA + Medium-chain length Polyhydroxyalkanoate growing. => CoA + C12:0-Medium-chain length Polyhydroxyalkanoate. | cytosol | - | WP_058937255.1 | -
DPHAPC120 | CoA + C12:0-Medium-chain length Polyhydroxyalkanoate. => (R)-3-Hydroxydodecanoyl-CoA + Medium-chain length Polyhydroxyalkanoate growing. | cytosol | - | - | -
R  Hydroxyacyl CoANADP oxidoreductase | 3-Oxododecanoyl-CoA + H+ + NADPH <=> NADP+ + (R)-3-Hydroxydodecanoyl-CoA | cytosol | - | WP_058936431.1 | -
PHAPC121 | (R)-Hydroxydodecanoyl-5-en-CoA + Medium-chain length Polyhydroxyalkanoate growing. => CoA + C12:1-Medium-chain length Polyhydroxyalkanoate. | cytosol | - | WP_058937255.1 | -
DPHAPC121 | CoA + C12:1-Medium-chain length Polyhydroxyalkanoate. => (R)-Hydroxydodecanoyl-5-en-CoA + Medium-chain length Polyhydroxyalkanoate growing. | cytosol | - | - | -
PHAPC140 | (R)-3-hydroxytetradecanoyl-coa + Medium-chain length Polyhydroxyalkanoate growing. => CoA + C14:0-Medium-chain length Polyhydroxyalkanoate. | cytosol | - | WP_058937255.1 | -
DPHAPC140 | CoA + C14:0-Medium-chain length Polyhydroxyalkanoate. => (R)-3-hydroxytetradecanoyl-coa + Medium-chain length Polyhydroxyalkanoate growing. | cytosol | - | - | -
3R  3 Hydroxyacyl CoANADP oxidoreductase | 3-Oxotetradecanoyl-CoA + H+ + NADPH <=> NADP+ + (R)-3-hydroxytetradecanoyl-coa | cytosol | 1.1.1.36 | WP_058936431.1 | -
PHAPC141 | (R)-3-hydroxy-cis-myristol-7-eoyl-CoA + Medium-chain length Polyhydroxyalkanoate growing. => CoA + C14:1-Medium-chain length Polyhydroxyalkanoate. | cytosol | - | WP_058937255.1 | -
DPHAPC141 | CoA + C14:1-Medium-chain length Polyhydroxyalkanoate. => (R)-3-hydroxy-cis-myristol-7-eoyl-CoA + Medium-chain length Polyhydroxyalkanoate growing. | cytosol | - | - | -
PHAPC60 | (R)-Hydroxyhexanoyl-CoA + Medium-chain length Polyhydroxyalkanoate growing. => CoA + C6:0-Medium-chain length Polyhydroxyalkanoate | cytosol | - | WP_058937255.1 | -
DPHAPC60 | CoA + C6:0-Medium-chain length Polyhydroxyalkanoate => (R)-Hydroxyhexanoyl-CoA + Medium-chain length Polyhydroxyalkanoate growing. | cytosol | - | - | -
3R  3 Hydroxyacyl CoANADP oxidoreductase | 3-Oxohexanoyl-CoA + H+ + NADPH <=> NADP+ + (R)-Hydroxyhexanoyl-CoA | cytosol | 1.1.1.36 | WP_058936431.1 | -

Genes: WP_058937255.1, WP_058936431.1